Organism: Spirodela polyrhiza
Source: MapMan bin assignment (MapMan store resource 545)

Genes assigned to this bin (2):
- spipo14g0013100
- spipo21g0029400

MapMan bin: Protein biosynthesis > ribosome biogenesis > large ribosomal subunit (LSU) > LSU proteome > component eL28
Identifier: 17.1.2.1.29
Parent bin: Protein biosynthesis > ribosome biogenesis > large ribosomal subunit (LSU) > LSU proteome
